Malonyl-CoA biosynthesis in Methylocella tundrae

Class: Lipid metabolism. Proteins placed by automatic annotation (unreviewed entries).

Sub-pathway: malonyl-CoA from acetyl-CoA
Step 1 of 1: biotin carboxylase (EC 6.3.4.14). Genes: accC (MPC4_20166, A0A8B6M5A1)
  N(6)-biotinyl-L-lysyl-[protein] + hydrogencarbonate + ATP = N(6)-carboxybiotinyl-L-lysyl-[protein] + ADP + phosphate + H(+) [RHEA:13501]
Step 1 of 1: acetyl-CoA carboxytransferase (EC 2.1.3.15). Genes: accA (MPC4_130059, A0A8B6M2I3), accD (MPC4_50170, A0A8B6MAE9)
  N(6)-carboxybiotinyl-L-lysyl-[protein] + acetyl-CoA = N(6)-biotinyl-L-lysyl-[protein] + malonyl-CoA [RHEA:54728]
